Organism: Homo sapiens

Components:
GTPBP1 (GTP-binding protein 1, UniProt O00178)
DEK (Protein DEK, UniProt P35659)
PDAP1 (28 kDa heat- and acid-stable phosphoprotein, UniProt Q13442)
IFI16 (Gamma-interferon-inducible protein 16, UniProt Q16666)
DDX1 (ATP-dependent RNA helicase DDX1, UniProt Q92499)
RTRAF (tRNA-splicing ligase complex subunit RTRAF, UniProt Q9Y224)
RTCB (RNA-splicing ligase RTCB, UniProt Q9Y3I0)

hu.MAP: huMAP3_07781.1
Evidence: machine learning method evidence used in automatic assertion (ECO:0008004)

Complex: Predicted complex DDX1-DEK-GTPBP1-IFI16 and others
Complex Portal accession: CPX-16813